Cell division > meiotic recombination > meiotic crossover > class I interference-sensitive crossover pathway > accessory protein (BVF1)
Beta vulgaris subsp. vulgaris, MapMan bin assignment (MapMan store resource 534)

Identifier: 13.3.5.1.9
Parent bin: Cell division > meiotic recombination > meiotic crossover > class I interference-sensitive crossover pathway

Genes assigned to this bin (1):
- bv7_163060_iozx
